Pyruvate fermentation to lactate in Lomentospora prolificans

Class: Fermentation. Proteins placed by automatic annotation (unreviewed entries).

Sub-pathway: (S)-lactate from pyruvate
Step 1 of 1: L-lactate dehydrogenase (EC 1.1.1.27). Genes: jhhlp_006826 (A0A2N3N2W2), jhhlp_000389 (A0A2N3NKW5)
  (S)-lactate + NAD(+) = pyruvate + NADH + H(+) [RHEA:23444]
